Organism: Marchantia polymorpha
Source: MapMan bin assignment (PLAZA 5.0)

Genes assigned to this bin (1):
- Mapoly0168s0006

MapMan bin: Protein translocation > mitochondrion > inner mitochondrion membrane TIM translocation system > component Tim21
Identifier: 23.2.3.6
Parent bin: Protein translocation > mitochondrion > inner mitochondrion membrane TIM translocation system
